Fatty acid beta-oxidation in Roseovarius albus

Class: Lipid metabolism. Proteins placed by automatic annotation (unreviewed entries).

Member: 3-hydroxyacyl-CoA dehydrogenase (EC 1.1.1.35). Genes: fadJ_2 (ROA7450_02755, A0A1X6ZKH2)
  a (3S)-3-hydroxyacyl-CoA + NAD(+) = a 3-oxoacyl-CoA + NADH + H(+) [RHEA:22432]
Other members. Genes: echA8_2 (ROA7450_01743, A0A1X6Z0W0), fadJ_1 (ROA7450_02612, A0A1X6ZHI4)
